MapMan bin: Vesicle trafficking > post-Golgi trafficking > target membrane fusion > membrane fusion complexes > R-type SNARE longin components > VAMP7-group component
Species: Zostera marina
Database: MapMan bin assignment (PLAZA 5.0)
Identifier: 22.3.5.1.5.1
Parent bin: Vesicle trafficking > post-Golgi trafficking > target membrane fusion > membrane fusion complexes > R-type SNARE longin components

Genes assigned to this bin (9):
Zosma01g04460, Zosma01g33730, Zosma02g22360, Zosma03g23480, Zosma04g23510, Zosma04g26020, Zosma05g14480, Zosma05g22470, Zosma06g28910
